Pathway: Nicotinate and nicotinamide metabolism - Sarcophilus harrisii (Tasmanian devil)
KEGG pathway shr00760
Organism: Sarcophilus harrisii (Tasmanian devil) (Eukaryotes > Animals > Mammals > other Metatheria)
Derived from the reference map by orthology, which does not show that the pathway is active here.
Class: Metabolism > Metabolism of cofactors and vitamins

NAD biosynthesis, aspartate => quinolinate => NAD (module M00115, partly present)
Step 1: L-Aspartate => Iminoaspartate. L-Aspartate + NAD+ <=> Iminoaspartate + NADH + H+ (R07410, EC 1.4.1.21). Catalysed by aspartate dehydrogenase: ASPDH (100935136). Alternatively: L-Aspartate + NADP+ <=> Iminoaspartate + NADPH + H+ (R07407, EC 1.4.1.21). Catalysed by aspartate dehydrogenase: ASPDH.
Step 2: Iminoaspartate => Quinolinate. Reaction R04292. No gene is listed for this step.
Step 3: Quinolinate => Nicotinate D-ribonucleotide. Nicotinate D-ribonucleotide + Diphosphate + CO2 <=> Quinolinate + 5-Phospho-alpha-D-ribose 1-diphosphate (R03348, EC 2.4.2.19). Catalysed by nicotinate-nucleotide pyrophosphorylase (carboxylating): QPRT (100931555).
Step 4: Nicotinate D-ribonucleotide <=> Deamino-NAD+. ATP + Nicotinate D-ribonucleotide <=> Diphosphate + Deamino-NAD+ (R03005, EC 2.7.7.1, 2.7.7.18). Catalysed by nicotinamide mononucleotide adenylyltransferase: NMNAT2 (100918474), NMNAT1 (100921683), NMNAT3 (100930596).
Step 5: Deamino-NAD+ => NAD+. ATP + Deamino-NAD+ + L-Glutamine + H2O <=> AMP + Diphosphate + NAD+ + L-Glutamate (R00257, EC 6.3.5.1). Catalysed by NAD+ synthase (glutamine-hydrolysing): NADSYN1 (100913895).

Further reactions
  Nicotinate D-ribonucleotide <=> Nicotinate. Nicotinate D-ribonucleotide + Diphosphate + ADP + Orthophosphate <=> Nicotinate + 5-Phospho-alpha-D-ribose 1-diphosphate + ATP + H2O + H+ (R01724, EC 6.3.4.21). Catalysed by nicotinate phosphoribosyltransferase: NAPRT (100934147).
  Nicotinate D-ribonucleotide => Nicotinate D-ribonucleoside. Nicotinate D-ribonucleotide + H2O <=> Nicotinate D-ribonucleoside + Orthophosphate (R03346, EC 3.1.3.5). Catalysed by 5'-nucleotidase: NT5C2 (100915711), NT5C1A (100916551), 100920609, NT5C (100920735), NT5DC4 (100921829), NT5C1B (100926533), NT5M (100934587); 5'-nucleotidase: NT5E (100914136).
  Nicotinate D-ribonucleoside <=> Nicotinate. Nicotinate D-ribonucleoside + Orthophosphate <=> Nicotinate + alpha-D-Ribose 1-phosphate + H+ (R02295, EC 2.4.2.1). Catalysed by purine-nucleoside phosphorylase: PNP (100931459).
  Nicotinate D-ribonucleoside => Nicotinate D-ribonucleotide. Nicotinate D-ribonucleotide + ADP <=> Nicotinate D-ribonucleoside + ATP (R03347, EC 2.7.1.173). Catalysed by nicotinamide/nicotinate riboside kinase: NMRK2 (100916876), NMRK1 (100917143).
  Deamino-NAD+ => Nicotinate D-ribonucleotide. Deamino-NAD+ + H2O <=> AMP + Nicotinate D-ribonucleotide (R03004, EC 3.6.1.22, 3.6.1.9). Catalysed by ectonucleotide pyrophosphatase/phosphodiesterase family member 1/3: ENPP3 (100927611), ENPP1 (100928132); NAD+ diphosphatase: NUDT13 (100922270), NUDT12 (100925928).
  NAD+ => Nicotinamide. NAD+ + H2O <=> Nicotinamide + ADP-ribose (R00102, EC 3.2.2.6). Catalysed by ADP-ribosyl cyclase 1: CD38 (105751033); ADP-ribosyl cyclase 2: BST1 (100915627); NAD(+) hydrolase SARM1: SARM1 (100929590).
  Nicotinamide => 1-Methylnicotinamide. S-Adenosyl-L-methionine + Nicotinamide + H+ <=> S-Adenosyl-L-homocysteine + 1-Methylnicotinamide (R01269, EC 2.1.1.1). Catalysed by nicotinamide N-methyltransferase: 100913500, 100913763.
  1-Methylnicotinamide => N1-Methyl-4-pyridone-5-carboxamide. 1-Methylnicotinamide + Oxygen + H2O <=> N1-Methyl-4-pyridone-5-carboxamide + Hydrogen peroxide + H+ (R04085, EC 1.2.3.1). Catalysed by aldehyde oxidase: 100921509, AOX1 (100923855), 100924119, 100929481.
  1-Methylnicotinamide => N1-Methyl-2-pyridone-5-carboxamide. 1-Methylnicotinamide + Oxygen + H2O <=> N1-Methyl-2-pyridone-5-carboxamide + Hydrogen peroxide + H+ (R08408, EC 1.2.3.1). Catalysed by aldehyde oxidase: 100921509, AOX1, 100924119, 100929481.
  NAD+ => Nicotinamide D-ribonucleotide. NAD+ + H2O <=> AMP + Nicotinamide D-ribonucleotide (R00103, EC 3.6.1.22, 3.6.1.9). Catalysed by ectonucleotide pyrophosphatase/phosphodiesterase family member 1/3: ENPP3, ENPP1; NAD+ diphosphatase: NUDT13, NUDT12.
  Nicotinamide D-ribonucleotide <=> NAD+. ATP + Nicotinamide D-ribonucleotide <=> Diphosphate + NAD+ (R00137, EC 2.7.7.1, 2.7.7.18). Catalysed by nicotinamide mononucleotide adenylyltransferase: NMNAT2, NMNAT1, NMNAT3.
  NAD+ => NADP+. ATP + NAD+ <=> ADP + NADP+ (R00104, EC 2.7.1.23). Catalysed by NAD+ kinase: NADK2 (100914436), NADK (100914545).
  NADP+ => Nicotinamide. NADP+ + Nicotinate <=> Nicotinamide + Nicotinic acid adenine dinucleotide phosphate (R00119, EC 2.4.99.20). Catalysed by ADP-ribosyl cyclase 1: CD38; ADP-ribosyl cyclase 2: BST1.
  NAD+ => Nicotinamide. NAD+ + Histone N6-acetyl-L-lysine + H2O <=> Nicotinamide + Histone-L-lysine + O-Acetyl-ADP-ribose + H+ (R10633, EC 2.3.1.286). Catalysed by NAD-dependent protein deacetylase sirtuin 1: SIRT1 (100920847); NAD-dependent protein deacetylase sirtuin 3: SIRT3 (100924073); NAD-dependent protein deacetylase/lipoamidase sirtuin 4: SIRT4 (100920789); NAD-dependent protein deacetylase sirtuin 5: SIRT5 (100919915); NAD-dependent protein deacetylase sirtuin 6: SIRT6 (100917917); NAD-dependent protein deacetylase sirtuin 7: SIRT7 (100925189).
  NAD+ => Nicotinamide. NAD+ + Protein N6-acetyl-L-lysine + H2O <=> Nicotinamide + Protein lysine + O-Acetyl-ADP-ribose + H+ (R10634, EC 2.3.1.286). Catalysed by NAD-dependent protein deacetylase sirtuin 1: SIRT1; NAD-dependent protein deacetylase sirtuin 3: SIRT3; NAD-dependent protein deacetylase/lipoamidase sirtuin 4: SIRT4; NAD-dependent protein deacetylase sirtuin 5: SIRT5; NAD-dependent protein deacetylase sirtuin 6: SIRT6; NAD-dependent protein deacetylase sirtuin 7: SIRT7.
  NAD+ <=> NADP+. NADPH + NAD+ + H+ <=> NADP+ + NADH + H+ (R13176, EC 7.1.1.1). Catalysed by proton-translocating NAD(P)+ transhydrogenase: NNT (100924540).
  Nicotinamide D-ribonucleotide <=> Nicotinamide. Nicotinamide D-ribonucleotide + Diphosphate <=> Nicotinamide + 5-Phospho-alpha-D-ribose 1-diphosphate (R01271, EC 2.4.2.12). Catalysed by nicotinamide phosphoribosyltransferase: NAMPT (100925196).
  Nicotinamide D-ribonucleotide => Nicotinamide-beta-riboside. Nicotinamide D-ribonucleotide + H2O <=> Nicotinamide-beta-riboside + Orthophosphate (R02323, EC 3.1.3.5). Catalysed by 5'-nucleotidase: NT5C2, NT5C1A, 100920609, NT5C, NT5DC4, NT5C1B, NT5M; 5'-nucleotidase: NT5E.
  Nicotinamide-beta-riboside <=> Nicotinamide. Nicotinamide-beta-riboside + Orthophosphate <=> Nicotinamide + alpha-D-Ribose 1-phosphate (R02294, EC 2.4.2.1). Catalysed by purine-nucleoside phosphorylase: PNP.
  Nicotinamide-beta-riboside => Nicotinamide D-ribonucleotide. ATP + Nicotinamide-beta-riboside <=> ADP + Nicotinamide D-ribonucleotide (R02324, EC 2.7.1.22). Catalysed by nicotinamide/nicotinate riboside kinase: NMRK2, NMRK1.

Modules complete in this genome
  NAD biosynthesis, tryptophan => quinolinate => NAD (M00912)
